Ether lipid metabolism in Babesia bovis T2Bo
Subsystem of Path2Models BMID000000140622, a genome-scale metabolic model of Babesia bovis T2Bo. It holds 4 reactions and 2 genes.
The model assigns no subsystems; reactions are grouped by the KEGG pathway of their KEGG reaction, so a group may be only a fragment of its pathway. Arrows are two-way because the pipeline did not curate directions.

- H2O + 2-Acyl-1-alkyl-sn-glycero-3-phosphate ⇌ 2 H(+) + phosphate + 1-alkyl-2-acyl-sn-glycerol in the intracellular. 1-Alkyl-2-acyl-sn-glycero-3-phosphate phosphohydrolase (EC 3.1.3.4), encoded by BBOV_II001270.
- CDP-ethanolamine(1-) + 1-alkyl-2-acyl-sn-glycerol ⇌ CMP + 1-alkyl-2-acyl-sn-glycero-3-phosphoethanolamine in the intracellular. CDPethanolamine:1-alkyl-2-acylglycerol ethanolaminephosphotransferase (EC 2.7.8.1), encoded by BBOV_IV011360.
- H(+) + 1-(alk-1-enyl)-2-acyl-sn-glycero-3-phosphoethanolamine + CMP ⇌ 1-O-(alk-1-enyl)-2-O-acylglycerol + CDP-ethanolamine(1-) in the intracellular. R07384 (EC 2.7.8.1), encoded by BBOV_IV011360.
- H(+) + phosphoethanolamine + 1-O-(alk-1-enyl)-2-O-acylglycerol ⇌ 1-(alk-1-enyl)-2-acyl-sn-glycero-3-phosphoethanolamine + H2O in the intracellular. Plasmenylethanolamine ethanolamine phosphohydrolase (EC 3.1.4.3), encoded by BBOV_IV011360.

Genes: BBOV_IV011360, BBOV_II001270